Organism: Marchantia polymorpha
Source: MapMan bin assignment (MapMan store resource 538)

Genes assigned to this bin (4):
mapoly0037s0101, mapoly0137s0032, mapoly0049s0032, mapoly0152s0034

MapMan bin: Protein modification > phosphorylation > protein tyrosine phosphatase (PTP) superfamily > atypical PTP phosphatase (PFA-DSP)
Identifier: 18.4.24.4
Parent bin: Protein modification > phosphorylation > protein tyrosine phosphatase (PTP) superfamily
